# Pantothenate and CoA biosynthesis - Rhizobium croatiense
KEGG pathway rct00770
Organism: Rhizobium croatiense (Prokaryotes > Bacteria > Alphaproteobacteria > Rhizobium)
Derived from the reference map by orthology, which does not show that the pathway is active here.
Class: Metabolism > Metabolism of cofactors and vitamins

Coenzyme A biosynthesis, pantothenate => CoA (module M00120, complete in this genome):
1) Pantothenate => D-4'-Phosphopantothenate. ATP + Pantothenate <=> ADP + D-4'-Phosphopantothenate (R03018, EC 2.7.1.33). Catalysed by type I pantothenate kinase: coaA (PYR68_19875).
2) D-4'-Phosphopantothenate => (R)-4'-Phosphopantothenoyl-L-cysteine. CTP + D-4'-Phosphopantothenate + L-Cysteine <=> CMP + Diphosphate + (R)-4'-Phosphopantothenoyl-L-cysteine (R04231, EC 6.3.2.5). Catalysed by phosphopantothenoylcysteine decarboxylase / phosphopantothenate---cysteine ligase: coaBC (PYR68_21445).
3) (R)-4'-Phosphopantothenoyl-L-cysteine => Pantetheine 4'-phosphate. (R)-4'-Phosphopantothenoyl-L-cysteine <=> Pantetheine 4'-phosphate + CO2 (R03269, EC 4.1.1.36). Catalysed by phosphopantothenoylcysteine decarboxylase / phosphopantothenate---cysteine ligase: coaBC.
4) Pantetheine 4'-phosphate <=> Dephospho-CoA. ATP + Pantetheine 4'-phosphate <=> Diphosphate + Dephospho-CoA (R03035, EC 2.7.7.3). Catalysed by pantetheine-phosphate adenylyltransferase: coaD (PYR68_09005).
5) Dephospho-CoA => CoA. ATP + Dephospho-CoA <=> ADP + CoA (R00130, EC 2.7.1.24). Catalysed by dephospho-CoA kinase: coaE (PYR68_19695).

Pyrimidine degradation, uracil => beta-alanine, thymine => 3-aminoisobutanoate (module M00046, complete in this genome):
1) Uracil <=> 5,6-Dihydrouracil. 5,6-Dihydrouracil + NAD+ <=> Uracil + NADH + H+ (R00977, EC 1.3.1.1). Catalysed by dihydropyrimidine dehydrogenase (NAD+) subunit PreT: PYR68_14780; dihydropyrimidine dehydrogenase (NAD+) subunit PreA: preA (PYR68_14785).
2) 5,6-Dihydrouracil => 3-Ureidopropionate. 5,6-Dihydrouracil + H2O <=> 3-Ureidopropionate (R02269, EC 3.5.2.2). Catalysed by dihydropyrimidinase: hydA (PYR68_14840).
3) 3-Ureidopropionate => beta-Alanine. 3-Ureidopropionate + H2O <=> beta-Alanine + CO2 + Ammonia (R00905, EC 3.5.1.6). Catalysed by beta-ureidopropionase / N-carbamoyl-L-amino-acid hydrolase: PYR68_14830, PYR68_21485.
4) New starting compound: Thymine => (R)-5,6-Dihydrothymine. (R)-5,6-Dihydrothymine + NAD+ <=> Thymine + NADH + H+ (R11026, EC 1.3.1.1). Catalysed by dihydropyrimidine dehydrogenase (NAD+) subunit PreT: PYR68_14780; dihydropyrimidine dehydrogenase (NAD+) subunit PreA: preA.
5) (R)-5,6-Dihydrothymine => (R)-3-Ureidoisobutyrate. (R)-5,6-Dihydrothymine + H2O <=> (R)-3-Ureidoisobutyrate (R03055, EC 3.5.2.2). Catalysed by dihydropyrimidinase: hydA.
6) (R)-3-Ureidoisobutyrate => (R)-3-Amino-2-methylpropanoate. (R)-3-Ureidoisobutyrate + H2O <=> (R)-3-Amino-2-methylpropanoate + CO2 + Ammonia (R04666, EC 3.5.1.6). Catalysed by beta-ureidopropionase / N-carbamoyl-L-amino-acid hydrolase: PYR68_14830, PYR68_21485.

Further reactions:
- L-Valine <=> 3-Methyl-2-oxobutanoic acid. L-Valine + 2-Oxoglutarate <=> 3-Methyl-2-oxobutanoic acid + L-Glutamate (R01214, EC 2.6.1.42). Catalysed by branched-chain amino acid aminotransferase: PYR68_04275, PYR68_12120.
- Pantetheine 4'-phosphate <=> Dephospho-CoA. Dephospho-CoA + H2O <=> Pantetheine 4'-phosphate + AMP (R03036, EC 3.6.1.9). Catalysed by nucleoside triphosphate diphosphatase: mazG (PYR68_08430).
- CoA + Apo-[acyl-carrier protein] => Acyl-carrier protein + Adenosine 3',5'-bisphosphate. CoA + Apo-[acyl-carrier protein] <=> Adenosine 3',5'-bisphosphate + Acyl-carrier protein (R01625, EC 2.7.8.7). Catalysed by holo-[acyl-carrier protein] synthase: acpS (PYR68_05240).
- Pyruvate => (S)-2-Acetolactate. (S)-2-Acetolactate + CO2 <=> 2 Pyruvate (R00226, EC 2.2.1.6). Catalysed by acetolactate synthase I/II/III large subunit: PYR68_12370, PYR68_12840; acetolactate synthase I/III small subunit: ilvN (PYR68_12365).
- (S)-2-Acetolactate => (R)-2,3-Dihydroxy-3-methylbutanoate. (R)-2,3-Dihydroxy-3-methylbutanoate + NADP+ <=> (S)-2-Acetolactate + NADPH + H+ (R04439, EC 1.1.1.86). Catalysed by ketol-acid reductoisomerase: ilvC (PYR68_12135).
- (R)-2,3-Dihydroxy-3-methylbutanoate => 3-Methyl-2-oxobutanoic acid. (R)-2,3-Dihydroxy-3-methylbutanoate <=> 3-Methyl-2-oxobutanoic acid + H2O (R04441, EC 4.2.1.9). Catalysed by dihydroxy-acid dehydratase: ilvD (PYR68_06840).
- Pantetheine => Pantetheine 4'-phosphate. ATP + Pantetheine <=> ADP + Pantetheine 4'-phosphate (R02971, EC 2.7.1.33). Catalysed by type I pantothenate kinase: coaA.
- N-((R)-Pantothenoyl)-L-cysteine => (R)-4'-Phosphopantothenoyl-L-cysteine. ATP + N-((R)-Pantothenoyl)-L-cysteine <=> ADP + (R)-4'-Phosphopantothenoyl-L-cysteine (R04391, EC 2.7.1.33). Catalysed by type I pantothenate kinase: coaA.

Modules complete in this genome:
- Valine/isoleucine biosynthesis, pyruvate => valine / 2-oxobutanoate => isoleucine (M00019)
- Pyrimidine degradation, uracil => beta-alanine, thymine => 3-aminoisobutanoate (M00046)
- Coenzyme A biosynthesis, pantothenate => CoA (M00120)
